EMBL GEMs Actinopolyspora righensis DSM 45501: genome-scale metabolic model of Actinopolyspora righensis DSM 45501
Built automatically with CarveMe from the RefSeq genome (Machado et al. 2018, PMID 30192979).

The model has 1528 reactions, 1100 metabolites and 840 genes. Metabolites by compartment: cytosol 805, periplasm 149, extracellular space 146.
The model file names no subsystems; reactions are grouped by the subsystem or pathway that their identifiers have in BiGG, VMH, KEGG or MetaCyc, so a group may be only a fragment of its pathway.

Subsystems (reactions, genes):
- Exchange and demand reactions: 148, 0
- Cofactor and Prosthetic Group Biosynthesis: 123, 116
- Transport, Inner Membrane: 114, 47
- Cell Envelope Biosynthesis: 110, 48
- Transport: 82, 74
- Nucleotide Salvage Pathway: 80, 63
- Alternate Carbon Metabolism: 77, 83
- Glycerophospholipid metabolism: 73, 16
- Membrane Lipid Metabolism: 51, 21
- Transport, Outer Membrane Porin: 38, 1
- Arginine and proline metabolism: 36, 33
- Transport, extracellular: 35, 31
- Inorganic Ion Transport and Metabolism: 25, 17
- Murein Recycling: 23, 18
- Purine and Pyrimidine Biosynthesis: 20, 21
- Methionine Metabolism: 20, 11
- Reactions with no subsystem: 20, 11
- Tyrosine, Tryptophan, and Phenylalanine Metabolism: 19, 21
- Valine, leucine, and isoleucine metabolism: 16, 19
- Glycolysis / Gluconeogenesis: 16, 28
- Histidine metabolism: 16, 19
- Oxidative Phosphorylation: 16, 27
- Folate Metabolism: 15, 11
- Aromatic Compounds Degradation, B Ketoadipate pathway: 14, 7
- Threonine and Lysine Metabolism: 14, 19
- Citric Acid Cycle: 13, 19
- Membrane Metabolism: 12, 2
- Murein Biosynthesis: 12, 3
- Cysteine Metabolism: 11, 14
- PHAs Metabolism: 10, 2
- Carbohydrates and related molecules: 10, 6
- Glycine and Serine Metabolism: 10, 15
- Pentose phosphate pathway: 10, 14
- Transport, Outer Membrane: 9, 1
- Pyruvate metabolism: 8, 7
- Amino acids and related molecules: 8, 7
- 4 hydroxyphenylacetate catabolism: 7, 4
- Redox Metabolism: 7, 7
- Fatty Acid Metabolism: 7, 5
- Anaplerotic Reactions: 7, 8
- Lysine metabolism: 6, 3
- Fatty acid activation: 6, 6
- Lipids: 5, 4
- Vitamins and Cofactor Biosynthesis: 5, 3
- TCA cycle: 5, 6
- Alanine and Aspartate Metabolism: 5, 8
- Sulfur metabolism: 5, 3
- Nitrogen metabolism: 5, 4
- Polyprenyl Metabolism: 5, 1
- Glucan Metabolism: 5, 4
- Aromatic Compound degradation: 4, 4
- Pentose and glucuronate interconversions: 4, 3
- Methylglyoxal Metabolism: 4, 8
- Glycine, serine, alanine, and threonine metabolism: 4, 3
- Xylan Metabolism: 4, 3
- Aromatic Acid Breakdown: 3, 4
- Tyrosine metabolism: 3, 1
- Fatty Acid Degradation: 3, 7
- Nucleotide Metabolism: 3, 3
- Purine metabolism: 3, 2
- Membrane bioenergetics: 3, 1
- Pyrimidine metabolism: 3, 2
- Valine, leucine and isoleucine degradation: 3, 2
- Phosphate and sulfur: 3, 1
- Glutamate metabolism: 3, 4
- Fructose and mannose metabolism: 3, 4
- Glycolysis: 2, 2
- Propanoate metabolism: 2, 3
- Purine synthesis: 2, 1
- Thiamine metabolism: 2, 2
- Amino Acid Metabolism: 2, 3
- Glycerolipid metabolism: 2, 4
- Glycine, serine and threonine metabolism: 2, 3
- Alternate Carbon and Nitrogen source, Amines and Polyamines Metabolism: 2, 2
- Starch and sucrose metabolism: 2, 3
- Other Amino Acid Metabolism: 2, 2
- Secondary transporters: 2, 0
- Riboflavin metabolism: 2, 3
- Respiratory chain: 2, 3
- Galactose metabolism: 2, 1
- Glyoxylate Metabolism: 2, 3
- Glyoxylate and dicarboxylate metabolism: 2, 6
- Central Metabolism: 2, 4
- Channel-type facilitator: 2, 7
- Laminarine Metabolism: 2, 3
- Mannitol Metabolism: 2, 1
- Biomass and maintenance functions: 2, 3
- Gluconeogenesis: 2, 4
- Cofactor Metabolism: 2, 2
- Benzoate degradation: 1, 1
- Urea cycle and metabolism of amino groups: 1, 1
- Aminosugars metabolism: 1, 1
- Nucleotides and nucleic acids: 1, 0
- IMP Biosynthesis: 1, 3
- Ubiquinone Biosynthesis: 1, 1
- beta-Alanine metabolism: 1, 0
- Urea cycle/amino group metabolism: 1, 1
- Coenzymes and prosthetic groups: 1, 1
- Folate biosynthesis: 1, 0
- Phenylacetyl-CoA pathway: 1, 3
- Cellulose Metabolism: 1, 1
- Methane metabolism: 1, 2
- One carbon pool by folate: 1, 2
- Butanoate metabolism: 1, 1
- Terpenoid backbone biosynthesis: 1, 1
- Citrate cycle (TCA cycle): 1, 1
- Inositol phosphate metabolism: 1, 2
- 1 2 Propanediol Catabolism: 1, 1
- Inositol Metabolism: 1, 1
- Nicotinate and nicotinamide metabolism: 1, 1
- Other: 1, 0
- NAD Metabolism: 1, 0
- Phenylalanine metabolism: 1, 5
- Respiration: 1, 1
- CoA Biosynthesis: 1, 1
- Vitamin B6 metabolism: 1, 1
- Pyridoxine Metabolism: 1, 1
- ATP-driven transport: 1, 3
- Raffinose Metabolism: 1, 0
- Nucleotides: 1, 2
- Oxidoreduction of electron transfer metabolites: 1, 1
- Cofactor and Prosthetic Group Metabolism: 1, 3
- Tryptophan metabolism: 1, 3
- Aminosugar metabolism: 1, 1

Biomass reaction Biomass reaction: 0.000215957 10-Formyltetrahydrofolate + 0.497466 L-Alanine + 0.000215957 S-Adenosyl-L-methionine + 0.286451 L-Arginine + 0.233442 L-Asparagine + 0.233442 L-Aspartate + 52.4155 ATP + 0.00504062 Calcium + 0.00504062 Chloride + 0.000557809 Coenzyme A + 9.68419e-05 Co2+ + 0.129292 CTP + 0.000686609 Cu2+ + 0.0886878 L-Cysteine + 0.0253397 DATP + 0.0261638 DCTP + 0.0261638 DGTP + 0.0253397 DTTP + 0.000215957 Flavin adenine dinucleotide oxidized + 0.00650293 Fe2+ + 0.00756142 Fe3+ + 0.254849 L-Glutamine + 0.254849 L-Glutamate + 0.59329 Glycine + 0.208303 GTP + 47.0666 H2O + 0.0917461 L-Histidine + 0.281354 L-Isoleucine + 0.189029 Potassium + 0.436303 L-Leucine + 0.332324 L-Lysine + 0.148832 L-Methionine + 0.00840103 Magnesium + 0.000215957 5,10-Methylenetetrahydrofolate + 0.000669178 Mn2+ + 9.68419e-05 Menaquinol 8 + 0.00177318 Nicotinamide adenine dinucleotide + 0.000432883 Nicotinamide adenine dinucleotide phosphate + 0.179414 L-Phenylalanine + 0.214074 L-Proline + 0.000215957 Pyridoxal 5'-phosphate + 0.000215957 Riboflavin + 0.208977 L-Serine + 0.004201 Sulfate + 0.000215957 5,6,7,8-Tetrahydrofolate + 0.000215957 Thiamine diphosphate + 0.245675 L-Threonine + 0.0550478 L-Tryptophan + 0.133541 L-Tyrosine + 0.0968419 Undecaprenyl-diphospho-N-acetylmuramoyl-(N-acetylglucosamine)-L-ala-D-glu-meso-2,6-diaminopimeloyl-D-ala-D-ala + 0.139553 UTP + 0.409798 L-Valine + 0.000330231 Zinc => 52.2462 ADP + 52.2462 H+ + 52.242 Phosphate + 0.749462 Diphosphate